Regulon: Prupe.5G013400 targets
Species: Prunus persica
Database: PlantRegMap
Method: promoter motif matches that lie in conserved elements or pass the FunTFBS conservation filter

Targets with a functional binding site (FunTFBS) (60):
Prupe.1G003000, Prupe.1G037700, Prupe.1G324100, Prupe.1G325000, Prupe.1G400900, Prupe.1G467700, Prupe.2G135000, Prupe.2G171700, Prupe.2G179500, Prupe.2G213200, Prupe.2G218700, Prupe.2G252100, Prupe.2G264300, Prupe.2G265300, Prupe.2G265400, Prupe.2G304500, Prupe.2G315700, Prupe.3G006100, Prupe.3G043600, Prupe.3G061200, Prupe.3G069700, Prupe.3G151400, Prupe.3G160400, Prupe.3G192900, Prupe.3G215000,
Prupe.3G217500, Prupe.3G275000, Prupe.3G275100, Prupe.3G301500, Prupe.4G021700, Prupe.4G036800, Prupe.4G049700, Prupe.5G010400, Prupe.5G017300, Prupe.5G041700, Prupe.5G090200, Prupe.5G148300, Prupe.5G152800, Prupe.5G160500, Prupe.5G165000, Prupe.5G187000, Prupe.5G196200, Prupe.5G200300, Prupe.6G135500, Prupe.6G248800, Prupe.6G282600, Prupe.6G321700, Prupe.7G049500, Prupe.7G073400, Prupe.7G114400,
Prupe.7G115400, Prupe.7G116400, Prupe.7G122100, Prupe.7G124200, Prupe.7G125900, Prupe.7G183000, Prupe.7G193600, Prupe.7G203100, Prupe.8G091000, Prupe.8G224900

Targets with a motif in a conserved element (144):
Prupe.1G013700, Prupe.1G027600, Prupe.1G074800, Prupe.1G145700, Prupe.1G223600, Prupe.1G246100, Prupe.1G263000, Prupe.1G271700, Prupe.1G311700, Prupe.1G313100, Prupe.1G315600, Prupe.1G316100, Prupe.1G363500, Prupe.1G366500, Prupe.1G366600, Prupe.1G368300, Prupe.1G398600, Prupe.1G406900, Prupe.1G435000, Prupe.1G481500, Prupe.1G491000, Prupe.1G495400, Prupe.2G115500, Prupe.2G155000, Prupe.2G190700,
Prupe.2G227200, Prupe.2G256900, Prupe.2G261000, Prupe.2G267200, Prupe.2G272200, Prupe.2G289200, Prupe.2G290300, Prupe.2G290500, Prupe.2G297900, Prupe.2G311600, Prupe.2G314400, Prupe.2G314900, Prupe.3G003600, Prupe.3G012700, Prupe.3G031800, Prupe.3G041800, Prupe.3G042400, Prupe.3G054000, Prupe.3G069400, Prupe.3G071000, Prupe.3G078300, Prupe.3G126400, Prupe.3G133400, Prupe.3G155600, Prupe.3G178500,
Prupe.3G185800, Prupe.3G194900, Prupe.3G200500, Prupe.3G220100, Prupe.3G222500, Prupe.3G244700, Prupe.3G251900, Prupe.4G007100, Prupe.4G087300, Prupe.4G090200, Prupe.4G126100, Prupe.4G144400, Prupe.4G171200, Prupe.4G177300, Prupe.4G179800, Prupe.4G186800, Prupe.4G198000, Prupe.4G207300, Prupe.4G220500, Prupe.5G029900, Prupe.5G032400, Prupe.5G034500, Prupe.5G038500, Prupe.5G053000, Prupe.5G070100,
Prupe.5G080400, Prupe.5G103800, Prupe.5G114100, Prupe.5G154700, Prupe.5G163600, Prupe.5G165100, Prupe.5G177000, Prupe.5G178300, Prupe.5G187100, Prupe.5G197000, Prupe.5G199900, Prupe.5G222200, Prupe.5G224100, Prupe.5G230600, Prupe.5G232800, Prupe.6G005100, Prupe.6G052400, Prupe.6G052600, Prupe.6G058000, Prupe.6G083200, Prupe.6G114200, Prupe.6G122800, Prupe.6G159600, Prupe.6G183100, Prupe.6G212000,
Prupe.6G218400, Prupe.6G222900, Prupe.6G236000, Prupe.6G256200, Prupe.6G258200, Prupe.6G263900, Prupe.6G269800, Prupe.6G276300, Prupe.6G279300, Prupe.6G297700, Prupe.6G348000, Prupe.6G364100, Prupe.7G007500, Prupe.7G008300, Prupe.7G011300, Prupe.7G022500, Prupe.7G071700, Prupe.7G079000, Prupe.7G084300, Prupe.7G102100, Prupe.7G102300, Prupe.7G168100, Prupe.7G184000, Prupe.7G197000, Prupe.7G220600,
Prupe.7G222000, Prupe.7G232100, Prupe.7G234800, Prupe.7G256600, Prupe.8G062200, Prupe.8G075200, Prupe.8G124100, Prupe.8G127600, Prupe.8G137000, Prupe.8G179900, Prupe.8G180100, Prupe.8G206700, Prupe.8G206800, Prupe.8G216800, Prupe.8G218100, Prupe.8G232000, Prupe.8G235700, Prupe.8G247100, Prupe.8G263100
